DAG1
Organism: Callithrix jacchus

Receptors in cell-cell communication lists:
1. CELSR3: listed by ConnectomeDB2025; inferred from the human pair; PMID 30758284
2. NRXN1: listed by ConnectomeDB2025; inferred from the human pair; PMID 25157101
3. NRXN2: listed by ConnectomeDB2025; inferred from the human pair; PMID 11470830
4. NRXN3: listed by ConnectomeDB2025; inferred from the human pair; PMID 36997523